# Tyrosine metabolism - Mangrovimonas sp. YM274
KEGG pathway mang00350
Organism: Mangrovimonas sp. YM274 (Prokaryotes > Bacteria > Bacteroidota > Mangrovimonas)
Derived from the reference map by orthology, which does not show that the pathway is active here.
Class: Metabolism > Amino acid metabolism

## Tyrosine degradation, tyrosine => homogentisate (module M00044, partly present)
1. L-Tyrosine <=> 3-(4-Hydroxyphenyl)pyruvate. L-Tyrosine + 2-Oxoglutarate <=> 3-(4-Hydroxyphenyl)pyruvate + L-Glutamate (R00734, EC 2.6.1.1, 2.6.1.9). Catalysed by aspartate aminotransferase: RBH95_14495, RBH95_14810; histidinol-phosphate aminotransferase: hisC (RBH95_09075).
2. 3-(4-Hydroxyphenyl)pyruvate => Homogentisate. 3-(4-Hydroxyphenyl)pyruvate + Oxygen <=> Homogentisate + CO2 (R02521, EC 1.13.11.27). Catalysed by 4-hydroxyphenylpyruvate dioxygenase: hppD (RBH95_02530).
3. Homogentisate => 4-Maleylacetoacetate. Homogentisate + Oxygen <=> 4-Maleylacetoacetate (R02519, EC 1.13.11.5). Catalysed by homogentisate 1,2-dioxygenase: RBH95_02525.
4. 4-Maleylacetoacetate => 4-Fumarylacetoacetate. Reaction R03181. No gene is listed for this step.
5. 4-Fumarylacetoacetate => Acetoacetate + Fumarate. Acetoacetate + Fumarate <=> 4-Fumarylacetoacetate + H2O (R01364, EC 3.7.1.2). Catalysed by fumarylacetoacetase: fahA (RBH95_10520).
